Organism: Aquincola tertiaricarbonis RN12, genome GCF_023573145.1 (Betaproteobacteria); 10 of 11 orthologous groups of one pathway present.

- PrsA, Phosphoribosylpyrophosphate synthetase (COG0462; EC 2.7.6.1): MW290_RS16420 (WP_250198791.1, 315 aa)
  D-ribose 5-phosphate + ATP = 5-phospho-alpha-D-ribose 1-diphosphate + AMP + H(+)
- HisG, ATP phosphoribosyltransferase (COG0040; EC 2.4.2.17): MW290_RS16345 (WP_250198779.1, 213 aa)
  1-(5-phospho-beta-D-ribosyl)-ATP + diphosphate = 5-phospho-alpha-D-ribose 1-diphosphate + ATP
- HisI2, Phosphoribosyl-ATP pyrophosphohydrolase (COG0140; EC 3.6.1.31): MW290_RS28765 (WP_250197776.1, 115 aa)
  1-(5-phospho-beta-D-ribosyl)-ATP + H2O = 1-(5-phospho-beta-D-ribosyl)-5'-AMP + diphosphate + H(+)
- HisI1, Phosphoribosyl-AMP cyclohydrolase (COG0139; EC 3.5.4.19): MW290_RS28770 (WP_250197777.1, 129 aa)
  1-(5-phospho-beta-D-ribosyl)-5'-AMP + H2O = 1-(5-phospho-beta-D-ribosyl)-5-[(5-phospho-beta-D-ribosylamino)methylideneamino]imidazole-4-carboxamide
- HisA, Phosphoribosylformimino-5-aminoimidazole carboxamide ribonucleotide (ProFAR) isomerase (COG0106; EC 5.3.1.16): MW290_RS16380 (WP_250198784.1, 246 aa)
  1-(5-phospho-beta-D-ribosyl)-5-[(5-phospho-beta-D-ribosylamino)methylideneamino]imidazole-4-carboxamide = 5-[(5-phospho-1-deoxy-D-ribulos-1-ylimino)methylamino]-1-(5-phospho-beta-D-ribosyl)imidazole-4-carboxamide
- HisF, Imidazole glycerol-phosphate, synthase subunit (COG0107; EC 4.3.2.10): MW290_RS16385 (WP_250200027.1, 253 aa)
  5-[(5-phospho-1-deoxy-D-ribulos-1-ylimino)methylamino]-1-(5-phospho-beta-D-ribosyl)imidazole-4-carboxamide + L-glutamine = D-erythro-1-(imidazol-4-yl)glycerol 3-phosphate + 5-amino-1-(5-phospho-beta-D-ribosyl)imidazole-4-carboxamide + L-glutamate + H(+)
- HisH, Imidazole glycerol-phosphate synthase, glutamine amidotransferase subunit (COG0118; EC 4.3.2.10): MW290_RS16375 (WP_310740149.1, 214 aa)
  5-[(5-phospho-1-deoxy-D-ribulos-1-ylimino)methylamino]-1-(5-phospho-beta-D-ribosyl)imidazole-4-carboxamide + L-glutamine = D-erythro-1-(imidazol-4-yl)glycerol 3-phosphate + 5-amino-1-(5-phospho-beta-D-ribosyl)imidazole-4-carboxamide + L-glutamate + H(+)
- HisB2, Imidazole glycerol-phosphate dehydratase (COG0131; EC 4.2.1.19): MW290_RS16370 (WP_250198783.1, 200 aa)
  D-erythro-1-(imidazol-4-yl)glycerol 3-phosphate = 3-(imidazol-4-yl)-2-oxopropyl phosphate + H2O
- HisB1/GmhB, Histidinol phosphatase, HAD superfamily (COG0241; EC 3.1.3.15): MW290_RS08435 (WP_250194230.1, 204 aa), MW290_RS20905 (WP_250199602.1, 189 aa), MW290_RS27360 (WP_250197517.1, 636 aa), MW290_RS29205 (WP_250197854.1, 201 aa)
  L-histidinol phosphate + H2O = L-histidinol + phosphate
- HisD, Histidinol dehydrogenase (COG0141; EC 1.1.1.23): MW290_RS16350 (WP_250198780.1, 437 aa)
  L-histidinol + 2 NAD(+) + H2O = L-histidine + 2 NADH + 3 H(+)
Not found in this genome: HIS2 (COG1387)

Pathway or system: Histidine biosynthesis.
